Organism: Oryza rufipogon. Proteins placed by automatic annotation (unreviewed entries).

Sub-pathway: pyruvate from L-alanine
Step 1 of 1: glycine transaminase (EC 2.6.1.4); alanine--glyoxylate transaminase (EC 2.6.1.44). Genes: ORUFI07G00560 (A0A0E0Q379)
  glycine + 2-oxoglutarate = glyoxylate + L-glutamate [RHEA:14089]
  glyoxylate + L-alanine = glycine + pyruvate [RHEA:24248]
Step 1 of 1: alanine transaminase (EC 2.6.1.2). Genes: ORUFI07G23360 (A0A0E0QBA8), ORUFI10G09030 (A0A0E0QYK6)
  L-alanine + 2-oxoglutarate = pyruvate + L-glutamate [RHEA:19453]

Not placed at a step:
Other members. Genes: ORUFI03G05950 (A0A0E0NQM4), ORUFI09G12150 (A0A0E0QRT0), ORUFI10G09040 (A0A0E0QYK8)

Pathway: L-alanine degradation via transaminase pathway (amino-acid degradation) in Oryza rufipogon.
